One subsystem of KBase model GCF_000147815.2, a genome-scale metabolic model of Streptomyces violaceusniger Tu 4113: 12 reactions and 20 genes.
The model file names no subsystems; reactions are grouped by the subsystem or pathway that their identifiers have in BiGG, VMH, KEGG or MetaCyc, so a group may be only a fragment of its pathway.

1. S-Adenosyl-L-methionine:L-homocysteine S-methyltransferase, EC 2.1.1.10
   S-Adenosyl-L-methionine + Homocysteine → S-Adenosyl-homocysteine + L-Methionine + H+  (cytosol)
   Genes: STRVI_RS09690

2. S-Adenosyl-L-homocysteine hydrolase, EC 3.3.1.1
   H2O + S-Adenosyl-homocysteine ⇌ Homocysteine + Adenosine  (cytosol)
   Genes: STRVI_RS00800 and STRVI_RS11965 and STRVI_RS39255 and STRVI_RS11970 and STRVI_RS39250 and STRVI_RS39585

3. 5-Methyltetrahydropteroyltri-L-glutamate:L-homocysteine S-methyltransferase, EC 2.1.1.14
   Homocysteine + 5-Methyltetrahydropteroyltri-L-glutamate ⇌ L-Methionine + Tetrahydropteroyltri-L-glutamate  (cytosol)
   Genes: STRVI_RS27935

4. ATP:L-methionine S-adenosyltransferase, EC 2.5.1.6
   H2O + ATP + L-Methionine → Phosphate + PPi + S-Adenosyl-L-methionine + H+  (cytosol)
   Genes: STRVI_RS13835

5. S-adenosyl-L-methionine carboxy-lyase [(5-deoxy-5-adenosyl)(3-aminopropyl)methylsulfonium-forming], EC 4.1.1.50
   S-Adenosyl-L-methionine + H+ → CO2 + S-Adenosylmethioninamine  (cytosol)

6. S-Adenosylmethioninamine:putrescine 3-aminopropyltransferase, EC 2.5.1.16
   Putrescine + S-Adenosylmethioninamine → H+ + 5-Methylthioadenosine + Spermidine  (cytosol)
   Genes: STRVI_RS01205

7. S-methyl-5'-thioadenosine:phosphate S-methyl-5-thio-alpha-D-ribosyl-transferase, EC 2.4.2.28
   Phosphate + 5-Methylthioadenosine ⇌ Adenine + methylthioribose-1-phosphate  (cytosol)
   Genes: STRVI_RS04210

8. 5-Methylthio-5-deoxy-D-ribose-1-phosphate ketol-isomerase, EC 5.3.1.23
   methylthioribose-1-phosphate ⇌ methylthioribulose-1-phosphate  (cytosol)
   Genes: STRVI_RS39555

9. L-methionine:oxidized-thioredoxin S-oxidoreductase, EC 1.8.4.13, 1.8.4.14
   H2O + L-Methionine + trdox ⇌ L-Methionine S-oxide + trdrd  (cytosol)
   Genes: STRVI_RS04970

10. 5-Methyltetrahydrofolate:L-homocysteine S-methyltransferase, EC 2.1.1.13
   Homocysteine + 5-Methyltetrahydrofolate ⇌ L-Methionine + Tetrahydrofolate  (cytosol)
   Genes: STRVI_RS31020

11. O3-acetyl-L-serine:hydrogen-sulfide 2-amino-2-carboxyethyltransferase, EC 2.5.1.47, 2.5.1.65
   H2S + O-Acetyl-L-serine → Acetate + L-Cysteine  (cytosol)
   Genes: (STRVI_RS09860 and STRVI_RS38880) or (STRVI_RS15225 and STRVI_RS26960)

12. L-Cysteine hydrogen-sulfide-lyase (deaminating; pyruvate-forming), EC 4.1.99.1, 4.4.1.1, 4.4.1.28
   H2O + L-Cysteine → NH3 + Pyruvate + H+ + H2S  (cytosol)
   Genes: STRVI_RS04980 and STRVI_RS43455

Subsystem: Cysteine and methionine metabolism